One subsystem of EMBL GEMs Citreicella thiooxidans DSM 10146, a genome-scale metabolic model of Citreicella thiooxidans DSM 10146: 4 reactions and 3 genes.
The model file names no subsystems; reactions are grouped by the subsystem or pathway that their identifiers have in BiGG, VMH, KEGG or MetaCyc, so a group may be only a fragment of its pathway.

1. Adenylate kinase (d form)
   DAMP + DATP ⇌ 2 DADP  (cytosol)
   Genes: BLQ77_RS15545

2. Adenylate kinase
   CMP + CTP ⇌ 2 CDP  (cytosol)
   Genes: BLQ77_RS01950

3. Adenylate kinase
   CTP + DCMP ⇌ CDP + DCDP  (cytosol)
   Genes: BLQ77_RS01950

4. Sulfate adenylyltransferase, EC 2.7.7.4
   ATP + H+ + Sulfate → Adenosine 5'-phosphosulfate + Diphosphate  (cytosol)
   Genes: BLQ77_RS01900

Subsystem: Nucleotides